Membrane Lipid Metabolism in Thauera chlorobenzoica 3CB1
Subsystem of EMBL GEMs Thauera chlorobenzoica 3CB1, a genome-scale metabolic model of Thauera chlorobenzoica 3CB1. It holds 58 reactions and 47 genes.
The model file names no subsystems; reactions are grouped by the subsystem or pathway that their identifiers have in BiGG, VMH, KEGG or MetaCyc, so a group may be only a fragment of its pathway.

1. Acyl-CoA dehydrogenase (butanoyl-CoA) (ACOAD1f), EC 1.3.99.3
   Butanoyl-CoA + Flavin adenine dinucleotide oxidized <-> Crotonoyl-CoA + Flavin adenine dinucleotide reduced  (cytosol)
   Genes: WP_075146679.1 or WP_075147173.1 or WP_075147899.1 or WP_075148851.1 or WP_075149096.1 or WP_075149449.1 or WP_075149513.1

2. 3-hydroxyacyl-CoA dehydratase (3-hydroxybutanoyl-CoA) (ECOAH1), EC 4.2.1.55
   (S)-3-Hydroxybutanoyl-CoA <-> Crotonoyl-CoA + H2O  (cytosol)
   Genes: WP_075147088.1 or WP_075147174.1 or WP_075147495.1 or WP_075147795.1 or WP_075148017.1 or WP_075148172.1 or WP_075148408.1 or WP_075148494.1 or WP_075149094.1 or WP_075149443.1 or WP_075149455.1 or WP_075149556.1 or WP_083945164.1

3. Acyl-CoA dehydrogenase (hexanoyl-CoA) (ACOAD2f), EC 1.3.99.3
   Flavin adenine dinucleotide oxidized + Hexanoyl-CoA (n-C6:0CoA) <-> Flavin adenine dinucleotide reduced + Trans-Hex-2-enoyl-CoA  (cytosol)
   Genes: WP_075146679.1 or WP_075147173.1 or WP_075147899.1 or WP_075148851.1 or WP_075149096.1 or WP_075149449.1 or WP_075149513.1

4. 3-hydroxyacyl-CoA dehydratase (3-hydroxyhexanoyl-CoA) (ECOAH2), EC 4.2.1.74
   (S)-3-Hydroxyhexanoyl-CoA <-> H2O + Trans-Hex-2-enoyl-CoA  (cytosol)
   Genes: WP_075147088.1 or WP_075147174.1 or WP_075147495.1 or WP_075147795.1 or WP_075148017.1 or WP_075148172.1 or WP_075148408.1 or WP_075148494.1 or WP_075149092.1 or WP_075149094.1 or WP_075149443.1 or WP_075149455.1 or WP_075149556.1 or WP_083945164.1

5. Acyl-CoA dehydrogenase (octanoyl-CoA) (ACOAD3f), EC 1.3.99.3
   Flavin adenine dinucleotide oxidized + Octanoyl-CoA (n-C8:0CoA) <-> Flavin adenine dinucleotide reduced + Trans-Oct-2-enoyl-CoA  (cytosol)
   Genes: WP_075146679.1 or WP_075147173.1 or WP_075147899.1 or WP_075148851.1 or WP_075149096.1 or WP_075149513.1

6. 3-hydroxyacyl-CoA dehydratase (3-hydroxyoctanoyl-CoA) (ECOAH3), EC 4.2.1.74
   (S)-3-Hydroxyoctanoyl-CoA <-> H2O + Trans-Oct-2-enoyl-CoA  (cytosol)
   Genes: WP_075147088.1 or WP_075147174.1 or WP_075147495.1 or WP_075147795.1 or WP_075148017.1 or WP_075148172.1 or WP_075148408.1 or WP_075148494.1 or WP_075149092.1 or WP_075149094.1 or WP_075149443.1 or WP_075149455.1 or WP_075149556.1 or WP_083945164.1

7. Acyl-CoA dehydrogenase (dodecanoyl-CoA) (ACOAD5f), EC 1.3.99.3
   Dodecanoyl-CoA (n-C12:0CoA) + Flavin adenine dinucleotide oxidized -> Trans-Dodec-2-enoyl-CoA + Flavin adenine dinucleotide reduced  (cytosol)
   Genes: WP_075146679.1 or WP_075147173.1 or WP_075147899.1 or WP_075148851.1 or WP_075149096.1 or WP_075149513.1

8. 3-hydroxyacyl-CoA dehydratase (3-hydroxydodecanoyl-CoA) (ECOAH5), EC 4.2.1.74
   (S)-3-Hydroxydodecanoyl-CoA <-> Trans-Dodec-2-enoyl-CoA + H2O  (cytosol)
   Genes: WP_075147088.1 or WP_075147174.1 or WP_075147495.1 or WP_075147795.1 or WP_075148017.1 or WP_075148172.1 or WP_075148408.1 or WP_075148494.1 or WP_075149094.1 or WP_075149443.1 or WP_075149455.1 or WP_075149556.1 or WP_083945164.1

9. Acyl-CoA dehydrogenase (tetradecanoyl-CoA) (ACOAD6f), EC 1.3.99.3
   Flavin adenine dinucleotide oxidized + Tetradecanoyl-CoA (n-C14:0CoA) <-> Flavin adenine dinucleotide reduced + Trans-Tetradec-2-enoyl-CoA  (cytosol)
   Genes: WP_075146679.1 or WP_075147173.1 or WP_075147899.1 or WP_075148851.1 or WP_075149096.1 or WP_075149513.1

10. 3-cis-2-trans-enoyl-CoA isomerase (CTECOAI6), EC 5.3.3.8
   Tetradecenoyl-CoA (n-C14:1CoA) <-> Trans-Tetradec-2-enoyl-CoA  (cytosol)
   Genes: WP_075147495.1 or WP_075147795.1 or WP_075148017.1 or WP_075148172.1 or WP_075148408.1 or WP_075149094.1 or WP_075149443.1 or WP_075149455.1 or WP_075149556.1 or WP_083945115.1

11. 3-hydroxyacyl-CoA dehydratase (3-hydroxytetradecanoyl-CoA) (ECOAH6), EC 4.2.1.74
   (S)-3-Hydroxytetradecanoyl-CoA <-> H2O + Trans-Tetradec-2-enoyl-CoA  (cytosol)
   Genes: WP_075147088.1 or WP_075147174.1 or WP_075147495.1 or WP_075147795.1 or WP_075148017.1 or WP_075148172.1 or WP_075148408.1 or WP_075148494.1 or WP_075149092.1 or WP_075149094.1 or WP_075149443.1 or WP_075149455.1 or WP_075149556.1 or WP_083945164.1

12. Acyl-CoA dehydrogenase (octadecanoyl-CoA) (ACOAD8f)
   Flavin adenine dinucleotide oxidized + Stearoyl-CoA (n-C18:0CoA) <-> Flavin adenine dinucleotide reduced + Trans-Octadec-2-enoyl-CoA  (cytosol)
   Genes: WP_075146679.1 or WP_075147173.1 or WP_075147899.1 or WP_075148851.1 or WP_075149096.1 or WP_075149513.1

13. 3-cis-2-trans-enoyl-CoA isomerase (CTECOAI8), EC 5.3.3.8
   Octadecenoyl-CoA (n-C18:1CoA) <-> Trans-Octadec-2-enoyl-CoA  (cytosol)
   Genes: WP_075147495.1 or WP_075147795.1 or WP_075148017.1 or WP_075148172.1 or WP_075148408.1 or WP_075149094.1 or WP_075149443.1 or WP_075149455.1 or WP_075149556.1 or WP_083945115.1

14. 3-hydroxyacyl-CoA dehydratase (3-hydroxyoctadecanoyl-CoA) (ECOAH8), EC 4.2.1.134
   (S)-3-Hydroxyoctadecanoyl-CoA <-> H2O + Trans-Octadec-2-enoyl-CoA  (cytosol)
   Genes: WP_075147495.1 or WP_075147795.1 or WP_075148017.1 or WP_075148172.1 or WP_075148408.1 or WP_075148494.1 or WP_075149094.1 or WP_075149443.1 or WP_075149455.1 or WP_075149556.1 or WP_083945164.1

15. 3-cis-2-trans-enoyl-CoA isomerase (CTECOAI7), EC 5.3.3.8
   Hexadecenoyl-CoA (n-C16:1CoA) <-> Trans-Hexadec-2-enoyl-CoA  (cytosol)
   Genes: WP_075147495.1 or WP_075147795.1 or WP_075148017.1 or WP_075148172.1 or WP_075148408.1 or WP_075149094.1 or WP_075149443.1 or WP_075149455.1 or WP_075149556.1 or WP_083945115.1

16. Acyl-CoA dehydrogenase (hexadecanoyl-CoA) (ACOAD7f), EC 1.3.99.3
   Flavin adenine dinucleotide oxidized + Palmitoyl-CoA (n-C16:0CoA) <-> Flavin adenine dinucleotide reduced + Trans-Hexadec-2-enoyl-CoA  (cytosol)
   Genes: WP_075146679.1 or WP_075147173.1 or WP_075147899.1 or WP_075148851.1 or WP_075149096.1 or WP_075149513.1

17. 3-hydroxyacyl-CoA dehydratase (3-hydroxyhexadecanoyl-CoA) (ECOAH7), EC 4.2.1.74
   (S)-3-Hydroxyhexadecanoyl-CoA <-> H2O + Trans-Hexadec-2-enoyl-CoA  (cytosol)
   Genes: WP_075147088.1 or WP_075147174.1 or WP_075147495.1 or WP_075147795.1 or WP_075148017.1 or WP_075148172.1 or WP_075148408.1 or WP_075148494.1 or WP_075149092.1 or WP_075149094.1 or WP_075149443.1 or WP_075149455.1 or WP_075149556.1 or WP_083945164.1

18. Acetyl-CoA C-acetyltransferase (ACACT1r), EC 2.3.1.9
   2 Acetyl-CoA <-> Acetoacetyl-CoA + Coenzyme A  (cytosol)
   Genes: WP_075147175.1 or WP_075148165.1 or WP_075148371.1 or WP_075148729.1 or WP_075149456.1

19. 3-hydroxyacyl-CoA dehydrogenase (acetoacetyl-CoA) (HACD1), EC 1.1.1.35
   Acetoacetyl-CoA + H+ + Nicotinamide adenine dinucleotide - reduced <-> (S)-3-Hydroxybutanoyl-CoA + Nicotinamide adenine dinucleotide  (cytosol)
   Genes: WP_075147174.1 or WP_075148172.1 or WP_075148494.1 or WP_075149423.1 or WP_075149454.1 or WP_083945164.1

20. 3-hydroxyacyl-CoA dehydrogenase (acetoacetyl-CoA) (HACD1i), EC 1.1.1.35
   (S)-3-Hydroxybutanoyl-CoA + Nicotinamide adenine dinucleotide -> Acetoacetyl-CoA + H+ + Nicotinamide adenine dinucleotide - reduced  (cytosol)
   Genes: WP_075147497.1 or WP_075148172.1 or WP_075148494.1 or WP_083945115.1 or WP_083945164.1

21. 3-ketoacyl-CoA thiolase (KAT1), EC 2.3.1.9
   Acetoacetyl-CoA + Coenzyme A -> 2 Acetyl-CoA  (cytosol)
   Genes: WP_075148165.1

22. Acetyl-CoA C-acyltransferase (butanoyl-CoA) (r) (ACACT2r), EC 2.3.1.9
   Acetyl-CoA + Butanoyl-CoA <-> 3-Oxohexanoyl-CoA + Coenzyme A  (cytosol)
   Genes: WP_075147175.1 or WP_075148165.1 or WP_075148729.1

23. 3-hydroxyacyl-CoA dehydrogenase (3-oxohexanoyl-CoA) (HACD2), EC 1.1.1.35
   3-Oxohexanoyl-CoA + H+ + Nicotinamide adenine dinucleotide - reduced <-> (S)-3-Hydroxyhexanoyl-CoA + Nicotinamide adenine dinucleotide  (cytosol)
   Genes: WP_075147174.1 or WP_075148172.1 or WP_075148494.1 or WP_075149423.1 or WP_075149454.1 or WP_083945164.1

24. 3-hydroxyacyl-CoA dehydrogenase (3-oxohexanoyl-CoA) (HACD2i), EC 1.1.1.35
   (S)-3-Hydroxyhexanoyl-CoA + Nicotinamide adenine dinucleotide -> 3-Oxohexanoyl-CoA + H+ + Nicotinamide adenine dinucleotide - reduced  (cytosol)
   Genes: WP_075147497.1 or WP_075148172.1 or WP_075148494.1 or WP_083945115.1 or WP_083945164.1

25. Acetyl-CoA C-acyltransferase (hexanoyl-CoA) (r) (ACACT3r), EC 2.3.1.9
   Acetyl-CoA + Hexanoyl-CoA (n-C6:0CoA) <-> 3-Oxooctanoyl-CoA + Coenzyme A  (cytosol)
   Genes: WP_075147175.1 or WP_075148729.1

26. 3-hydroxyacyl-CoA dehydrogenase (3-oxooctanoyl-CoA) (HACD3), EC 1.1.1.35
   3-Oxooctanoyl-CoA + H+ + Nicotinamide adenine dinucleotide - reduced <-> (S)-3-Hydroxyoctanoyl-CoA + Nicotinamide adenine dinucleotide  (cytosol)
   Genes: WP_075147174.1 or WP_075148172.1 or WP_075148494.1 or WP_075149423.1 or WP_075149454.1 or WP_083945164.1

27. 3-hydroxyacyl-CoA dehydrogenase (3-oxooctanoyl-CoA) (HACD3i), EC 1.1.1.35
   (S)-3-Hydroxyoctanoyl-CoA + Nicotinamide adenine dinucleotide -> 3-Oxooctanoyl-CoA + H+ + Nicotinamide adenine dinucleotide - reduced  (cytosol)
   Genes: WP_075147497.1 or WP_075148172.1 or WP_075148494.1 or WP_083945115.1 or WP_083945164.1

28. Acetyl-CoA C-acyltransferase (octanoyl-CoA) (r) (ACACT4r), EC 2.3.1.9
   Acetyl-CoA + Octanoyl-CoA (n-C8:0CoA) <-> 3-Oxodecanoyl-CoA + Coenzyme A  (cytosol)
   Genes: WP_075147175.1 or WP_075148729.1

29. 3-hydroxyacyl-CoA dehydrogenase (3-oxodecanoyl-CoA) (HACD4), EC 1.1.1.35
   3-Oxodecanoyl-CoA + H+ + Nicotinamide adenine dinucleotide - reduced <-> (S)-3-Hydroxydecanoyl-CoA + Nicotinamide adenine dinucleotide  (cytosol)
   Genes: WP_075147174.1 or WP_075148172.1 or WP_075148494.1 or WP_075149423.1 or WP_075149454.1 or WP_083945164.1

30. 3-hydroxyacyl-CoA dehydratase (3-hydroxydecanoyl-CoA) (ECOAH4), EC 4.2.1.74
   (S)-3-Hydroxydecanoyl-CoA <-> Trans-Dec-2-enoyl-CoA + H2O  (cytosol)
   Genes: WP_075147088.1 or WP_075147174.1 or WP_075147495.1 or WP_075147795.1 or WP_075148017.1 or WP_075148172.1 or WP_075148408.1 or WP_075148494.1 or WP_075149092.1 or WP_075149094.1 or WP_075149443.1 or WP_075149455.1 or WP_075149556.1 or WP_083945164.1

31. Acyl-CoA dehydrogenase (decanoyl-CoA) (ACOAD4f), EC 1.3.99.3
   Decanoyl-CoA (n-C10:0CoA) + Flavin adenine dinucleotide oxidized <-> Trans-Dec-2-enoyl-CoA + Flavin adenine dinucleotide reduced  (cytosol)
   Genes: WP_075146679.1 or WP_075147173.1 or WP_075147899.1 or WP_075148851.1 or WP_075149096.1 or WP_075149513.1

32. 3-hydroxyacyl-CoA dehydrogenase (3-oxodecanoyl-CoA) (HACD4i), EC 1.1.1.35
   (S)-3-Hydroxydecanoyl-CoA + Nicotinamide adenine dinucleotide -> 3-Oxodecanoyl-CoA + H+ + Nicotinamide adenine dinucleotide - reduced  (cytosol)
   Genes: WP_075147497.1 or WP_075148172.1 or WP_075148494.1 or WP_083945115.1 or WP_083945164.1

33. Acetyl-CoA C-acyltransferase (dodecanoyl-CoA) (r) (ACACT6r), EC 2.3.1.9
   Acetyl-CoA + Dodecanoyl-CoA (n-C12:0CoA) <-> 3-Oxotetradecanoyl-CoA + Coenzyme A  (cytosol)
   Genes: WP_075147175.1 or WP_075148729.1

34. 3-hydroxyacyl-CoA dehydrogenase (3-oxotetradecanoyl-CoA) (HACD6), EC 1.1.1.35
   3-Oxotetradecanoyl-CoA + H+ + Nicotinamide adenine dinucleotide - reduced <-> (S)-3-Hydroxytetradecanoyl-CoA + Nicotinamide adenine dinucleotide  (cytosol)
   Genes: WP_075147174.1 or WP_075148172.1 or WP_075148494.1 or WP_075149423.1 or WP_075149454.1 or WP_083945164.1

35. 3-hydroxyacyl-CoA dehydrogenase (3-oxotetradecanoyl-CoA) (HACD6i), EC 1.1.1.35
   (S)-3-Hydroxytetradecanoyl-CoA + Nicotinamide adenine dinucleotide -> 3-Oxotetradecanoyl-CoA + H+ + Nicotinamide adenine dinucleotide - reduced  (cytosol)
   Genes: WP_075147497.1 or WP_075148172.1 or WP_075148494.1 or WP_083945115.1 or WP_083945164.1

36. Acetyl-CoA C-acyltransferase (tetradecanoyl-CoA) (r) (ACACT7r), EC 2.3.1.9
   Acetyl-CoA + Tetradecanoyl-CoA (n-C14:0CoA) <-> 3-Oxohexadecanoyl-CoA + Coenzyme A  (cytosol)
   Genes: WP_075147175.1 or WP_075148729.1

37. 3-hydroxyacyl-CoA dehydrogenase (3-oxohexadecanoyl-CoA) (HACD7), EC 1.1.1.35
   3-Oxohexadecanoyl-CoA + H+ + Nicotinamide adenine dinucleotide - reduced <-> (S)-3-Hydroxyhexadecanoyl-CoA + Nicotinamide adenine dinucleotide  (cytosol)
   Genes: WP_075147174.1 or WP_075148172.1 or WP_075148494.1 or WP_075149423.1 or WP_075149454.1 or WP_083945164.1

38. 3-hydroxyacyl-CoA dehydrogenase (3-oxohexadecanoyl-CoA) (HACD7i), EC 1.1.1.35
   (S)-3-Hydroxyhexadecanoyl-CoA + Nicotinamide adenine dinucleotide -> 3-Oxohexadecanoyl-CoA + H+ + Nicotinamide adenine dinucleotide - reduced  (cytosol)
   Genes: WP_075147497.1 or WP_075148172.1 or WP_075148494.1 or WP_083945115.1 or WP_083945164.1

39. Acetyl-CoA acyltransferase (hexadecanoyl-CoA), (r) (ACACT8r)
   3-Oxooctadecanoyl-CoA + Coenzyme A <-> Acetyl-CoA + Palmitoyl-CoA (n-C16:0CoA)  (cytosol)
   Genes: WP_075148729.1

40. Acetyl-CoA carboxylase (ACCOAC), EC 6.4.1.2
   Acetyl-CoA + ATP + Bicarbonate -> ADP + H+ + Malonyl-CoA + Phosphate  (cytosol)
   Genes: WP_075147293.1 and WP_075147294.1 and WP_075147378.1 and WP_075149401.1

41. Malonyl-CoA-ACP transacylase (MCOATA), EC 2.3.1.86
   Acyl carrier protein + Malonyl-CoA <-> Coenzyme A + Malonyl-[acyl-carrier protein]  (cytosol)
   Genes: WP_075148625.1 or (WP_004255952.1 and WP_075148625.1)

42. Fatty acid biosynthesis (n-C12:0) (C120SN)
   Acetoacetyl-ACP + 14 H+ + 4 Malonyl-[acyl-carrier protein] + 10 Nicotinamide adenine dinucleotide phosphate - reduced -> 4 Acyl carrier protein + 4 CO2 + Dodecanoyl-ACP (n-C12:0ACP) + 5 H2O + 10 Nicotinamide adenine dinucleotide phosphate  (cytosol)
   Genes: WP_075148626.1 and WP_075148627.1 and WP_075148744.1 and WP_075148927.1

43. Acetyl-CoA ACP transacylase (ACOATA), EC 2.3.1.86
   Acyl carrier protein + Acetyl-CoA <-> Acetyl-ACP + Coenzyme A  (cytosol)
   Genes: WP_075147195.1 or WP_075148624.1 or WP_075148627.1 or (WP_004255952.1 and WP_075148624.1)

44. Beta-ketoacyl-ACP synthase (KAS14), EC 2.3.1.86
   Acetyl-ACP + H+ + Malonyl-[acyl-carrier protein] -> Acyl carrier protein + Acetoacetyl-ACP + CO2  (cytosol)
   Genes: WP_075147195.1 or WP_075147204.1 or WP_075148624.1 or WP_075148627.1

45. Fatty acid biosynthesis (n-C14:0) (C140SN)
   Acetoacetyl-ACP + 17 H+ + 5 Malonyl-[acyl-carrier protein] + 12 Nicotinamide adenine dinucleotide phosphate - reduced -> 5 Acyl carrier protein + 5 CO2 + 6 H2O + Myristoyl-ACP (n-C14:0ACP) + 12 Nicotinamide adenine dinucleotide phosphate  (cytosol)
   Genes: WP_075148626.1 and WP_075148627.1 and WP_075148744.1 and WP_075148927.1

46. Phosphatidic acid synthase (Ecoli) (PASYN_EC)
   Glycerol 3-phosphate + 0.14 Cis-hexadec-9-enoyl-[acyl-carrier protein] (n-C16:1) + 0.04 Myristoyl-ACP (n-C14:0ACP) + Cis-octadec-11-enoyl-[acyl-carrier protein] (n-C18:1) + 0.72 Palmitoyl-ACP (n-C16:0ACP) + 0.1 Cis-tetradec-7-enoyl-[acyl-carrier protein] (n-C14:1) -> 2 Acyl carrier protein + 0.02 Phosphatidate (E.coli)  (cytosol)

47. CDP-Diacylglycerol synthetase (Ecoli) (DASYN_EC)
   CTP + H+ + 0.02 Phosphatidate (E.coli) <-> Diphosphate + 0.02 CDPdiacylglycerol (E coli)  (cytosol)
   Genes: WP_075148933.1

48. Phosphatidylglycerol synthase (Ecoli) (PGSA_EC)
   Glycerol 3-phosphate + 0.02 CDPdiacylglycerol (E coli) <-> CMP + H+ + 0.02 Phosphatidylglycerophosphate (Ecoli)  (cytosol)
   Genes: WP_075148653.1

49. Phosphatidylglycerol phosphate phosphatase (Ecoli) (PGPP_EC), EC 3.1.3.27
   H2O + 0.02 Phosphatidylglycerophosphate (Ecoli) -> Phosphate + 0.02 Phosphatidylglycerol (Ecoli)  (cytosol)
   Genes: WP_075147875.1 or WP_075149163.1

50. Fatty acid biosynthesis (n-C16:0) (C160SN)
   Acetoacetyl-ACP + 20 H+ + 6 Malonyl-[acyl-carrier protein] + 14 Nicotinamide adenine dinucleotide phosphate - reduced -> 6 Acyl carrier protein + 6 CO2 + 7 H2O + 14 Nicotinamide adenine dinucleotide phosphate + Palmitoyl-ACP (n-C16:0ACP)  (cytosol)
   Genes: WP_075148626.1 and WP_075148627.1 and WP_075148744.1 and WP_075148927.1

51. 3-hydroxy-myristoyl-ACP synthesis (KAS16)
   Dodecanoyl-ACP (n-C12:0ACP) + 2 H+ + Malonyl-[acyl-carrier protein] + Nicotinamide adenine dinucleotide phosphate - reduced -> (R)-3-Hydroxytetradecanoyl-[acyl-carrier protein] + Acyl carrier protein + CO2 + Nicotinamide adenine dinucleotide phosphate  (cytosol)
   Genes: WP_075148626.1 and WP_075148627.1

52. Beta-ketoacyl-ACP synthase (2) (KAS15), EC 2.3.1.180
   Acetyl-CoA + H+ + Malonyl-[acyl-carrier protein] -> Acetoacetyl-ACP + CO2 + Coenzyme A  (cytosol)
   Genes: WP_075147195.1 or WP_075148624.1 or WP_075148627.1

53. Malonyl-ACP decarboxylase (MACPD), EC 4.1.1.87
   H+ + Malonyl-[acyl-carrier protein] -> Acetyl-ACP + CO2  (cytosol)
   Genes: WP_075147195.1 or WP_075147204.1 or WP_075148624.1 or WP_075148627.1

54. Acetyl-CoA C-acyltransferase (decanoyl-CoA) (r) (ACACT5r), EC 2.3.1.9
   3-Oxododecanoyl-CoA + Coenzyme A -> Acetyl-CoA + Decanoyl-CoA (n-C10:0CoA)  (cytosol)
   Genes: WP_075147175.1 or WP_075148729.1

55. 3-hydroxyacyl-CoA dehydrogenase (3-oxododecanoyl-CoA) (HACD5), EC 1.1.1.35
   3-Oxododecanoyl-CoA + H+ + Nicotinamide adenine dinucleotide - reduced <-> (S)-3-Hydroxydodecanoyl-CoA + Nicotinamide adenine dinucleotide  (cytosol)
   Genes: WP_075147174.1 or WP_075148172.1 or WP_075148494.1 or WP_075149423.1 or WP_075149454.1 or WP_083945164.1

56. 3-hydroxyacyl-CoA dehydrogenase (3-oxododecanoyl-CoA) (HACD5i), EC 1.1.1.35
   (S)-3-Hydroxydodecanoyl-CoA + Nicotinamide adenine dinucleotide -> 3-Oxododecanoyl-CoA + H+ + Nicotinamide adenine dinucleotide - reduced  (cytosol)
   Genes: WP_075147497.1 or WP_075148172.1 or WP_075148494.1 or WP_083945115.1 or WP_083945164.1

57. 3-hydroxyacyl-CoA dehydrogenase (3-oxooctadecanoyl-CoA), peroxisomal (HACD8), EC 1.1.1.35
   3-Oxooctadecanoyl-CoA + H+ + Nicotinamide adenine dinucleotide - reduced <-> (S)-3-Hydroxyoctadecanoyl-CoA + Nicotinamide adenine dinucleotide  (cytosol)
   Genes: WP_075148172.1 or WP_075148494.1 or WP_075149423.1 or WP_075149454.1 or WP_083945164.1

58. 3-hydroxyacyl-CoA dehydrogenase (3-oxooctadecanoyl-CoA) (HACD8i), EC 1.1.1.35
   (S)-3-Hydroxyoctadecanoyl-CoA + Nicotinamide adenine dinucleotide -> 3-Oxooctadecanoyl-CoA + H+ + Nicotinamide adenine dinucleotide - reduced  (cytosol)
   Genes: WP_075148172.1 or WP_075148494.1 or WP_083945115.1 or WP_083945164.1

Genes: WP_075147175.1, WP_075148165.1, WP_075148371.1, WP_075148729.1, WP_075149456.1, WP_075147293.1, WP_075147294.1, WP_075147378.1, WP_075149401.1, WP_075146679.1, WP_075147173.1, WP_075147899.1, WP_075148851.1, WP_075149096.1, WP_075149449.1, WP_075149513.1, WP_075147195.1, WP_075148624.1, WP_075148627.1, WP_004255952.1, WP_075148626.1, WP_075148744.1, WP_075148927.1, WP_075147495.1, WP_075147795.1, WP_075148017.1, WP_075148172.1, WP_075148408.1, WP_075149094.1, WP_075149443.1, WP_075149455.1, WP_075149556.1, WP_083945115.1, WP_075148933.1, WP_075147088.1, WP_075147174.1, WP_075148494.1, WP_083945164.1, WP_075149092.1, WP_075149423.1, WP_075149454.1, WP_075147497.1, WP_075147204.1, WP_075148625.1, WP_075147875.1, WP_075149163.1, WP_075148653.1